# Nucleotide metabolism > purines > catabolism > urate oxidase (UOX)

Organism: Carica papaya
Source: MapMan bin assignment (PLAZA 5.0)

Genes assigned to this bin (1):
- Cpa.g.sc54.21

Identifier: 6.1.5.5
Parent bin: Nucleotide metabolism > purines > catabolism
